# Fructose and mannose metabolism - Enterobacter ludwigii EcWSU1
KEGG pathway eec00051
Organism: Enterobacter ludwigii EcWSU1 (Prokaryotes > Bacteria > Enterobacteria > Enterobacter)
Projected from a reference pathway through KEGG orthologs, so not all of it need apply to this organism.
Class: Metabolism > Carbohydrate metabolism

GDP-Man biosynthesis, Fru-6P => GDP-Man (module M01000, complete in this genome):
Step 1: D-Fructose 6-phosphate <=> D-Mannose 6-phosphate. D-Mannose 6-phosphate <=> D-Fructose 6-phosphate (R00772, EC 5.3.1.8). Catalysed by mannose-6-phosphate isomerase: manA (EcWSU1_01938), manA (EcWSU1_03671).
Step 2: D-Mannose 6-phosphate <=> D-Mannose 1-phosphate (R01818, EC 5.4.2.8). Catalysed by phosphomannomutase: manB (EcWSU1_02971).
Step 3: D-Mannose 1-phosphate => GDP-mannose. GTP + D-Mannose 1-phosphate <=> Diphosphate + GDP-mannose (R00885, EC 2.7.7.13). Catalysed by mannose-1-phosphate guanylyltransferase: manC (EcWSU1_02972).

GDP-L-Fuc biosynthesis, GDP-Man => GDP-L-Fuc (module M01016, complete in this genome):
Step 1: GDP-mannose => GDP-4-dehydro-6-deoxy-D-mannose. GDP-mannose <=> GDP-4-dehydro-6-deoxy-D-mannose + H2O (R00888, EC 4.2.1.47). Catalysed by GDPmannose 4,6-dehydratase: gmd (EcWSU1_02976).
Step 2: GDP-4-dehydro-6-deoxy-D-mannose => GDP-L-fucose. GDP-L-fucose + NADP+ <=> GDP-4-dehydro-6-deoxy-D-mannose + NADPH + H+ (R05692, EC 1.1.1.271). Catalysed by GDP-L-fucose synthase: fcl (EcWSU1_02975).

Further reactions:
* D-Fructose => D-Fructose 6-phosphate. ATP + D-Fructose <=> ADP + D-Fructose 6-phosphate (R00760, EC 2.7.1.4). Catalysed by fructokinase: cscK (EcWSU1_00506), mak (EcWSU1_00912), scrK (EcWSU1_02286), mak (EcWSU1_03680).
* D-Fructose 6-phosphate => D-Fructose 1,6-bisphosphate. ATP + D-Fructose 6-phosphate <=> ADP + D-Fructose 1,6-bisphosphate (R00756, EC 2.7.1.11). Catalysed by 6-phosphofructokinase 1: pfkA (EcWSU1_04446); 6-phosphofructokinase 2: pfkB (EcWSU1_01806).
* D-Fructose 1,6-bisphosphate => D-Fructose 6-phosphate. D-Fructose 1,6-bisphosphate + H2O <=> D-Fructose 6-phosphate + Orthophosphate (R00762, EC 3.1.3.11). Catalysed by fructose-1,6-bisphosphatase II: glpX (EcWSU1_04438); fructose-1,6-bisphosphatase I: fbp (EcWSU1_00435).
* D-Fructose 1,6-bisphosphate <=> D-Glyceraldehyde 3-phosphate. D-Fructose 1,6-bisphosphate <=> Glycerone phosphate + D-Glyceraldehyde 3-phosphate (R01068, EC 4.1.2.13). Catalysed by fructose-bisphosphate aldolase, class II: fbaA (EcWSU1_03716), fbaA (EcWSU1_00301); fructose-bisphosphate aldolase, class I: fbaB (EcWSU1_03014).
* D-Glyceraldehyde 3-phosphate <=> Glycerone phosphate (R01015, EC 5.3.1.1). Catalysed by triosephosphate isomerase (TIM): tpiA (EcWSU1_04442).
* D-Fructose 1-phosphate <=> Glycerone phosphate + D-Glyceraldehyde (R02568, EC 4.1.2.13). Catalysed by fructose-bisphosphate aldolase, class II: fbaA; fructose-bisphosphate aldolase, class I: fbaB.
* D-Fructose 1-phosphate => D-Fructose 1,6-bisphosphate. ATP + D-Fructose 1-phosphate <=> ADP + D-Fructose 1,6-bisphosphate (R13203, EC 2.7.1.56). Catalysed by 1-phosphofructokinase: fruK (EcWSU1_03076).
* D-Fructose => D-Fructose 1-phosphate. Protein N(pi)-phospho-L-histidine + D-Fructose <=> Protein histidine + D-Fructose 1-phosphate (R03232, EC 2.7.1.202). Catalysed by fructose PTS system EIIBC or EIIC component: fruA (EcWSU1_03075), fruA (EcWSU1_00456).
* D-Mannose => D-Mannose 6-phosphate. Protein N(pi)-phospho-L-histidine + D-Mannose <=> Protein histidine + D-Mannose 6-phosphate (R02630, EC 2.7.1.191). Catalysed by mannose PTS system EIIA component: manX (EcWSU1_00653); mannose PTS system EIIAB component: manX (EcWSU1_02741); mannose PTS system EIIC component: sorA (EcWSU1_00651), manY (EcWSU1_02742); mannose PTS system EIID component: manZ (EcWSU1_02743).
* 1,4-beta-D-Mannan => D-Mannose. 1,4-beta-D-Mannan + (n-1) H2O <=> n D-Mannose (R01332, EC 3.2.1.78). Catalysed by mannan endo-1,4-beta-mannosidase: gmuG (EcWSU1_01733).
* 2-(alpha-D-Mannosyl)-3-phosphoglycerate => 2-O-(alpha-D-Mannosyl)-D-glycerate. 2-(alpha-D-Mannosyl)-3-phosphoglycerate + H2O <=> 2-O-(alpha-D-Mannosyl)-D-glycerate + Orthophosphate (R05790, EC 3.1.3.70). Catalysed by mannosyl-3-phosphoglycerate phosphatase: yedP (EcWSU1_02895).
* L-Rhamnose <=> L-Rhamnulose (R02437, EC 5.3.1.14). Catalysed by L-rhamnose isomerase: rhaA (EcWSU1_04457).
* L-Rhamnulose => L-Rhamnulose 1-phosphate. ATP + L-Rhamnulose <=> ADP + L-Rhamnulose 1-phosphate (R03014, EC 2.7.1.5). Catalysed by rhamnulokinase: rhaB (EcWSU1_04456).
* L-Rhamnulose 1-phosphate => (S)-Lactaldehyde + Glycerone phosphate. L-Rhamnulose 1-phosphate <=> Glycerone phosphate + (S)-Lactaldehyde (R02263, EC 4.1.2.19). Catalysed by rhamnulose-1-phosphate aldolase: rhaD (EcWSU1_04458).
* alpha-D-Glucose <=> D-Fructose (R00878, EC 5.3.1.5). Catalysed by xylose isomerase: xylA (EcWSU1_00171).
* D-Sorbitol => Sorbitol 6-phosphate. Protein N(pi)-phospho-L-histidine + D-Sorbitol <=> Protein histidine + Sorbitol 6-phosphate (R05820, EC 2.7.1.198). Catalysed by glucitol/sorbitol PTS system EIIA component: srlB (EcWSU1_03519); glucitol/sorbitol PTS system EIIB component: srlE (EcWSU1_03518); glucitol/sorbitol PTS system EIIC component: srlA (EcWSU1_03516).
* Sorbitol 6-phosphate <=> D-Fructose 6-phosphate. Sorbitol 6-phosphate + NAD+ <=> D-Fructose 6-phosphate + NADH + H+ (R07133, EC 1.1.1.140). Catalysed by sorbitol-6-phosphate 2-dehydrogenase: srlD (EcWSU1_03520).
* D-Allose => D-Allose 6-phosphate. ATP + D-Allose <=> ADP + D-Allose 6-phosphate (R03576, EC 2.7.1.55). Catalysed by allose kinase: alsK (EcWSU1_00307).
* D-Allose 6-phosphate <=> D-Allulose 6-phosphate (R09030, EC 5.3.1.6). Catalysed by ribose 5-phosphate isomerase B: rpiB (EcWSU1_00313), rpiB (EcWSU1_A071).
* D-Allulose 6-phosphate <=> D-Fructose 6-phosphate (R09031, EC 5.1.3.-). Catalysed by D-allulose-6-phosphate 3-epimerase: alsE (EcWSU1_00308).
* D-Mannitol 1-phosphate <=> D-Fructose 6-phosphate. D-Mannitol 1-phosphate + NAD+ <=> D-Fructose 6-phosphate + NADH + H+ (R00758, EC 1.1.1.17). Catalysed by mannitol-1-phosphate 5-dehydrogenase: mtlD (EcWSU1_00140).
* D-Mannitol 1-phosphate <=> Mannitol. D-Mannitol 1-phosphate + H2O <=> Mannitol + Orthophosphate (R02167, EC 3.1.3.22). Catalysed by mannitol-1-/sugar-/sorbitol-6-phosphatase: yfbT (EcWSU1_03166); mannitol-1-/sugar-/sorbitol-6-/2-deoxyglucose-6-phosphatase: yniC (EcWSU1_01802).
* Mannitol => D-Mannitol 1-phosphate. Protein N(pi)-phospho-L-histidine + Mannitol <=> Protein histidine + D-Mannitol 1-phosphate (R02704, EC 2.7.1.197). Catalysed by mannitol PTS system EIICBA or EIICB component: mtlA (EcWSU1_00141).

Compounds on the reference map, across all species:
D-Fructose 6-phosphate; D-Fructose; GDP-mannose; Glycerone phosphate; D-Glyceraldehyde 3-phosphate; D-Mannose; (S)-Lactate; L-Sorbose; alpha-D-Glucose; D-Mannose 6-phosphate; GDP-L-fucose; D-Fructose 1,6-bisphosphate; Mannitol; (S)-Lactaldehyde; Mannan; L-Rhamnose; D-Glyceraldehyde; D-Mannose 1-phosphate; D-Mannitol 1-phosphate; beta-D-Fructose 2,6-bisphosphate; D-Sorbitol; L-Rhamnulose; GDP-D-mannuronate; L-Fucose; D-Fructose 1-phosphate; Sorbitol 6-phosphate; L-Fuculose 1-phosphate; L-Rhamnulose 1-phosphate; GDP-4-dehydro-6-deoxy-D-mannose; Fructan; D-Allose; L-Fuconate; L-Fuculose; (Alginate)n; L-Rhamnonate; L-Rhamnofuranose; 1,4-beta-D-Mannan; Sorbose 1-phosphate; D-Allose 6-phosphate; GDP-6-deoxy-D-talose; L-Fucose 1-phosphate; L-Rhamnono-1,4-lactone; GDP-6-deoxy-D-mannose; beta-D-Fructose 2-phosphate; 2-Dehydro-3-deoxy-L-fuconate; 2-Dehydro-3-deoxy-L-rhamnonate; (beta-D-Mannuronate)n; Oligouronide with 4-deoxy-alpha-L-erythro-hex-4-enopyranuronosyl group; ADP-mannose; 2-(alpha-D-Mannosyl)-3-phosphoglycerate; 2-O-(alpha-D-Mannosyl)-D-glycerate; L-Fucono-1,5-lactone; D-Allulose 6-phosphate; 2,4-Diketo-3-deoxy-L-fuconate; beta-L-Fucopyranose

Modules complete in this genome:
* GDP-L-Fuc biosynthesis, GDP-Man => GDP-L-Fuc (M01016)
* GDP-Man biosynthesis, Fru-6P => GDP-Man (M01000)

Related pathways:
* Glycolysis / Gluconeogenesis; Galactose metabolism; Ascorbate and aldarate metabolism; Amino sugar and nucleotide sugar metabolism; Pyruvate metabolism
